Purine metabolism - Pseudohongiella spirulinae
KEGG pathway pspi00230
Organism: Pseudohongiella spirulinae (Prokaryotes > Bacteria > other Gammaproteobacteria > Pseudohongiella)
Projected from a reference pathway through KEGG orthologs, so not all of it need apply to this organism.
Class: Metabolism > Nucleotide metabolism

## De novo purine biosynthesis, PRPP + glutamine => IMP (module M00048, complete in this genome)
Step 1: 5-Phospho-alpha-D-ribose 1-diphosphate + L-Glutamine => 5-Phosphoribosylamine. 5-Phosphoribosylamine + Diphosphate + L-Glutamate <=> L-Glutamine + 5-Phospho-alpha-D-ribose 1-diphosphate + H2O (R01072, EC 2.4.2.14). Catalysed by amidophosphoribosyltransferase: PS2015_1844.
Step 2: 5-Phosphoribosylamine => 5'-Phosphoribosylglycinamide. ATP + 5-Phosphoribosylamine + Glycine <=> ADP + Orthophosphate + 5'-Phosphoribosylglycinamide (R04144, EC 6.3.4.13). Catalysed by phosphoribosylamine---glycine ligase: PS2015_505.
Step 3: 5'-Phosphoribosylglycinamide => 5'-Phosphoribosyl-N-formylglycinamide. 10-Formyltetrahydrofolate + 5'-Phosphoribosylglycinamide <=> Tetrahydrofolate + 5'-Phosphoribosyl-N-formylglycinamide (R04325, EC 2.1.2.2). Catalysed by phosphoribosylglycinamide formyltransferase 1: PS2015_1998. Alternatively: Formate + ATP + 5'-Phosphoribosylglycinamide <=> ADP + Orthophosphate + 5'-Phosphoribosyl-N-formylglycinamide (R06974, EC 6.3.1.21). Catalysed by phosphoribosylglycinamide formyltransferase 2: PS2015_1320.
Step 4: 5'-Phosphoribosyl-N-formylglycinamide => 2-(Formamido)-N1-(5'-phosphoribosyl)acetamidine. ATP + 5'-Phosphoribosyl-N-formylglycinamide + L-Glutamine + H2O <=> ADP + Orthophosphate + 2-(Formamido)-N1-(5'-phosphoribosyl)acetamidine + L-Glutamate (R04463, EC 6.3.5.3). Catalysed by phosphoribosylformylglycinamidine synthase: PS2015_1230.
Step 5: 2-(Formamido)-N1-(5'-phosphoribosyl)acetamidine => Aminoimidazole ribotide. ATP + 2-(Formamido)-N1-(5'-phosphoribosyl)acetamidine <=> ADP + Orthophosphate + Aminoimidazole ribotide (R04208, EC 6.3.3.1). Catalysed by phosphoribosylformylglycinamidine cyclo-ligase: PS2015_1997.
Step 6: Aminoimidazole ribotide => 5-Carboxyamino-1-(5-phospho-D-ribosyl)imidazole. ATP + Aminoimidazole ribotide + HCO3- <=> ADP + Orthophosphate + 5-Carboxyamino-1-(5-phospho-D-ribosyl)imidazole (R07404, EC 6.3.4.18). Catalysed by 5-(carboxyamino)imidazole ribonucleotide synthase: PS2015_2260.
Step 7: 5-Carboxyamino-1-(5-phospho-D-ribosyl)imidazole <=> 1-(5-Phospho-D-ribosyl)-5-amino-4-imidazolecarboxylate (R07405, EC 5.4.99.18). Catalysed by 5-(carboxyamino)imidazole ribonucleotide mutase: PS2015_2261.
Step 8: 1-(5-Phospho-D-ribosyl)-5-amino-4-imidazolecarboxylate <=> 1-(5'-Phosphoribosyl)-5-amino-4-(N-succinocarboxamide)-imidazole. ATP + 1-(5-Phospho-D-ribosyl)-5-amino-4-imidazolecarboxylate + L-Aspartate <=> ADP + Orthophosphate + 1-(5'-Phosphoribosyl)-5-amino-4-(N-succinocarboxamide)-imidazole (R04591, EC 6.3.2.6). Catalysed by phosphoribosylaminoimidazole-succinocarboxamide synthase: PS2015_1549.
Step 9: 1-(5'-Phosphoribosyl)-5-amino-4-(N-succinocarboxamide)-imidazole <=> 1-(5'-Phosphoribosyl)-5-amino-4-imidazolecarboxamide. 1-(5'-Phosphoribosyl)-5-amino-4-(N-succinocarboxamide)-imidazole <=> Fumarate + 1-(5'-Phosphoribosyl)-5-amino-4-imidazolecarboxamide (R04559, EC 4.3.2.2). Catalysed by adenylosuccinate lyase: PS2015_1570.
Step 10: 1-(5'-Phosphoribosyl)-5-amino-4-imidazolecarboxamide => 1-(5'-Phosphoribosyl)-5-formamido-4-imidazolecarboxamide. 10-Formyltetrahydrofolate + 1-(5'-Phosphoribosyl)-5-amino-4-imidazolecarboxamide <=> Tetrahydrofolate + 1-(5'-Phosphoribosyl)-5-formamido-4-imidazolecarboxamide (R04560, EC 2.1.2.3). Catalysed by phosphoribosylaminoimidazolecarboxamide formyltransferase / IMP cyclohydrolase: PS2015_506.
Step 11: 1-(5'-Phosphoribosyl)-5-formamido-4-imidazolecarboxamide <=> IMP. IMP + H2O <=> 1-(5'-Phosphoribosyl)-5-formamido-4-imidazolecarboxamide (R01127, EC 3.5.4.10). Catalysed by phosphoribosylaminoimidazolecarboxamide formyltransferase / IMP cyclohydrolase: PS2015_506.

## Guanine ribonucleotide biosynthesis, IMP => GDP,GTP (module M00050, complete in this genome)
Step 1: IMP => Xanthosine 5'-phosphate. IMP + NAD+ + H2O <=> Xanthosine 5'-phosphate + NADH + H+ (R01130, EC 1.1.1.205). Catalysed by IMP dehydrogenase: PS2015_1227.
Step 2: Xanthosine 5'-phosphate => GMP. ATP + Xanthosine 5'-phosphate + Ammonia <=> AMP + Diphosphate + GMP (R01230, EC 6.3.5.2). Catalysed by GMP synthase (glutamine-hydrolysing): PS2015_1228. Alternatively: ATP + Xanthosine 5'-phosphate + L-Glutamine + H2O <=> AMP + Diphosphate + GMP + L-Glutamate (R01231, EC 6.3.5.2). Catalysed by GMP synthase (glutamine-hydrolysing): PS2015_1228.
Step 3: GMP <=> GDP. ATP + GMP <=> ADP + GDP (R00332, EC 2.7.4.8). Catalysed by guanylate kinase: PS2015_3024.
Step 4: GDP <=> GTP. ATP + GDP <=> ADP + GTP (R00330, EC 2.7.4.6). Catalysed by nucleoside-diphosphate kinase: PS2015_1213.

## Adenine ribonucleotide biosynthesis, IMP => ADP,ATP (module M00049, complete in this genome)
Step 1: IMP => N6-(1,2-Dicarboxyethyl)-AMP. GTP + IMP + L-Aspartate <=> GDP + Orthophosphate + N6-(1,2-Dicarboxyethyl)-AMP (R01135, EC 6.3.4.4). Catalysed by adenylosuccinate synthase: PS2015_2596.
Step 2: N6-(1,2-Dicarboxyethyl)-AMP => AMP. N6-(1,2-Dicarboxyethyl)-AMP <=> Fumarate + AMP (R01083, EC 4.3.2.2). Catalysed by adenylosuccinate lyase: PS2015_1570.
Step 3: AMP <=> ADP. ATP + AMP <=> 2 ADP (R00127, EC 2.7.4.3). Catalysed by adenylate kinase: PS2015_1588.
Step 4: ADP <=> ATP. ATP + NDP <=> ADP + Nucleoside triphosphate (R00331, EC 2.7.4.6). Catalysed by nucleoside-diphosphate kinase: PS2015_1213.

## Deoxyribonucleotide biosynthesis, ADP/GDP/CDP/UDP => dATP/dGTP/dCTP/dUTP (module M00053, complete in this genome)
Step 1: ADP => dADP. dADP + Thioredoxin disulfide + H2O <=> Thioredoxin + ADP (R02017, EC 1.17.4.1). Catalysed by ribonucleoside-diphosphate reductase alpha chain: PS2015_1370; ribonucleoside-diphosphate reductase beta chain: PS2015_1369.
Step 2: dADP <=> dATP. ATP + dADP <=> ADP + dATP (R01137, EC 2.7.4.6). Catalysed by nucleoside-diphosphate kinase: PS2015_1213.
Step 3: New starting compound: GDP => dGDP. dGDP + Thioredoxin disulfide + H2O <=> GDP + Thioredoxin (R02019, EC 1.17.4.1). Catalysed by ribonucleoside-diphosphate reductase alpha chain: PS2015_1370; ribonucleoside-diphosphate reductase beta chain: PS2015_1369.
Step 4: dGDP <=> dGTP. ATP + dGDP <=> ADP + dGTP (R01857, EC 2.7.4.6). Catalysed by nucleoside-diphosphate kinase: PS2015_1213.
Step 5: New starting compound: CDP => dCDP. dCDP + Thioredoxin disulfide + H2O <=> Thioredoxin + CDP (R02024, EC 1.17.4.1). Catalysed by ribonucleoside-diphosphate reductase alpha chain: PS2015_1370; ribonucleoside-diphosphate reductase beta chain: PS2015_1369.
Step 6: dCDP => dCTP. ATP + dCDP <=> ADP + dCTP (R02326, EC 2.7.4.6). Catalysed by nucleoside-diphosphate kinase: PS2015_1213.
Step 7: New starting compound: UDP => dUDP. dUDP + Thioredoxin disulfide + H2O <=> Thioredoxin + UDP (R02018, EC 1.17.4.1). Catalysed by ribonucleoside-diphosphate reductase alpha chain: PS2015_1370; ribonucleoside-diphosphate reductase beta chain: PS2015_1369.
Step 8: dUDP => dUTP. ATP + dUDP <=> ADP + dUTP (R02331, EC 2.7.4.6). Catalysed by nucleoside-diphosphate kinase: PS2015_1213.

## Adenine ribonucleotide degradation, AMP => Urate (module M00958, partly present)
Step 1: AMP => IMP. Reaction R00181. No gene is listed for this step.
Step 2: IMP => Inosine. IMP + H2O <=> Inosine + Orthophosphate (R01126, EC 3.1.3.5, 3.1.3.-). Catalysed by 5'-nucleotidase: PS2015_1577; GMP/IMP 5'-nucleotidase: PS2015_443.
Step 3: From the substrate of step 1: AMP => Adenosine. AMP + H2O <=> Adenosine + Orthophosphate (R00183, EC 3.1.3.5). Catalysed by 5'-nucleotidase: PS2015_1577.
Step 4: Adenosine => Inosine. Adenosine + H2O <=> Inosine + Ammonia (R01560, EC 3.5.4.4). Catalysed by purine-nucleoside/S-methyl-5'-thioadenosine phosphorylase / adenosine deaminase: PS2015_2132.
Step 5: Inosine <=> Hypoxanthine. Inosine + Orthophosphate <=> Hypoxanthine + alpha-D-Ribose 1-phosphate (R01863, EC 2.4.2.1). Catalysed by purine-nucleoside/S-methyl-5'-thioadenosine phosphorylase / adenosine deaminase: PS2015_2132; purine/pyrimidine-nucleoside phosphorylase: PS2015_100.
Step 6: Hypoxanthine => Xanthine. Hypoxanthine + NAD+ + H2O <=> Xanthine + NADH + H+ (R01768, EC 1.17.1.4). Catalysed by xanthine dehydrogenase molybdenum-binding subunit: PS2015_2207; xanthine dehydrogenase YagS FAD-binding subunit: PS2015_2208; xanthine dehydrogenase YagT iron-sulfur-binding subunit: PS2015_2206.
Step 7: Xanthine => Urate. Xanthine + NAD+ + H2O <=> Urate + NADH + H+ (R02103, EC 1.17.1.4). Catalysed by xanthine dehydrogenase molybdenum-binding subunit: PS2015_2207; xanthine dehydrogenase YagS FAD-binding subunit: PS2015_2208; xanthine dehydrogenase YagT iron-sulfur-binding subunit: PS2015_2206.

## Guanine ribonucleotide degradation, GMP => Urate (module M00959, partly present)
Step 1: GMP => Guanosine. GMP + H2O <=> Guanosine + Orthophosphate (R01227, EC 3.1.3.5, 3.1.3.-). Catalysed by 5'-nucleotidase: PS2015_1577; GMP/IMP 5'-nucleotidase: PS2015_443.
Step 2: Guanosine <=> Guanine. Guanosine + Orthophosphate <=> Guanine + alpha-D-Ribose 1-phosphate (R02147, EC 2.4.2.1). Catalysed by purine-nucleoside/S-methyl-5'-thioadenosine phosphorylase / adenosine deaminase: PS2015_2132; purine/pyrimidine-nucleoside phosphorylase: PS2015_100.
Step 3: Guanine => Xanthine. Guanine + H2O <=> Xanthine + Ammonia (R01676, EC 3.5.4.3). Catalysed by guanine deaminase: PS2015_2999.
Step 4: Xanthine => Urate. Reaction R02103 (PS2015_2207, PS2015_2208, PS2015_2206), as in step 7 of module M00958.

## Further reactions
  D-Ribose 5-phosphate => 5-Phospho-alpha-D-ribose 1-diphosphate. ATP + D-Ribose 5-phosphate <=> AMP + 5-Phospho-alpha-D-ribose 1-diphosphate (R01049, EC 2.7.6.1). Catalysed by ribose-phosphate pyrophosphokinase: PS2015_338, PS2015_756.
  AMP => Adenine. AMP + H2O <=> Adenine + D-Ribose 5-phosphate (R00182, EC 3.2.2.4). Catalysed by pyrimidine/purine-5'-nucleotide nucleosidase: PS2015_1261.
  Hypoxanthine => IMP. IMP + Diphosphate <=> Hypoxanthine + 5-Phospho-alpha-D-ribose 1-diphosphate (R01132, EC 2.4.2.8). Catalysed by hypoxanthine phosphoribosyltransferase: PS2015_1828.
  dAMP <=> dADP. ATP + dAMP <=> ADP + dADP (R01547, EC 2.7.4.3). Catalysed by adenylate kinase: PS2015_1588.
  dAMP <=> Deoxyadenosine. dAMP + H2O <=> Deoxyadenosine + Orthophosphate (R02088, EC 3.1.3.5, 3.1.3.89). Catalysed by 5'-nucleotidase: PS2015_1577; 5'-deoxynucleotidase: PS2015_854.
  Adenosine <=> Adenine. Adenosine + Orthophosphate <=> Adenine + alpha-D-Ribose 1-phosphate (R01561, EC 2.4.2.1). Catalysed by purine-nucleoside/S-methyl-5'-thioadenosine phosphorylase / adenosine deaminase: PS2015_2132; purine/pyrimidine-nucleoside phosphorylase: PS2015_100.
  Xanthine => Xanthosine 5'-phosphate. Xanthosine 5'-phosphate + Diphosphate <=> Xanthine + 5-Phospho-alpha-D-ribose 1-diphosphate (R02142, EC 2.4.2.8). Catalysed by hypoxanthine phosphoribosyltransferase: PS2015_1828.
  Xanthosine 5'-phosphate => Xanthosine. Xanthosine 5'-phosphate + H2O <=> Xanthosine + Orthophosphate (R02719, EC 3.1.3.5). Catalysed by 5'-nucleotidase: PS2015_1577.
  Xanthosine <=> Xanthine. Xanthosine + Orthophosphate <=> Xanthine + alpha-D-Ribose 1-phosphate (R02297, EC 2.4.2.1). Catalysed by purine/pyrimidine-nucleoside phosphorylase: PS2015_100.
  P1,P4-Bis(5'-adenosyl)tetraphosphate => ADP. P1,P4-Bis(5'-adenosyl)tetraphosphate + H2O <=> 2 ADP (R00125, EC 3.6.1.41). Catalysed by bis(5'-nucleosyl)-tetraphosphatase (symmetrical): PS2015_2736.
  ATP => AMP. ATP + H2O <=> AMP + Diphosphate (R00087, EC 3.6.1.9). Catalysed by nucleoside triphosphate diphosphatase: PS2015_1589.
  ATP => 3',5'-Cyclic AMP. ATP <=> 3',5'-Cyclic AMP + Diphosphate (R00089, EC 4.6.1.1). Catalysed by adenylate cyclase: PS2015_1417, PS2015_2712, PS2015_70.
  3',5'-Cyclic AMP => AMP. 3',5'-Cyclic AMP + H2O <=> AMP (R00191, EC 3.1.4.53). Catalysed by 3',5'-cyclic-AMP phosphodiesterase: PS2015_2761, PS2015_373.
  Guanine => GMP. GMP + Diphosphate <=> Guanine + 5-Phospho-alpha-D-ribose 1-diphosphate (R01229, EC 2.4.2.8). Catalysed by hypoxanthine phosphoribosyltransferase: PS2015_1828.
  dGTP => dGMP. dGTP + H2O <=> dGMP + Diphosphate (R01855, EC 3.6.1.-). Catalysed by XTP/dITP diphosphohydrolase: PS2015_154.
  dGMP <=> Deoxyguanosine. dGMP + H2O <=> Deoxyguanosine + Orthophosphate (R01968, EC 3.1.3.5, 3.1.3.89). Catalysed by 5'-nucleotidase: PS2015_1577; 5'-deoxynucleotidase: PS2015_854.
  dGMP <=> dGDP. ATP + dGMP <=> ADP + dGDP (R02090, EC 2.7.4.8). Catalysed by guanylate kinase: PS2015_3024.
  N6-Succino-2-amino-2'-deoxyadenylate => dZMP. N6-Succino-2-amino-2'-deoxyadenylate <=> dZMP + Fumarate (R12851, EC 4.3.2.2). Catalysed by adenylosuccinate lyase: PS2015_1570.
  dZMP => dZDP. dZMP + ATP <=> dZDP + ADP (R12852, EC 2.7.4.8). Catalysed by guanylate kinase: PS2015_3024.
  dZDP => dZTP. dZDP + ATP <=> dZTP + ADP (R12853, EC 2.7.4.6). Catalysed by nucleoside-diphosphate kinase: PS2015_1213.
  GTP => GMP. GTP + H2O <=> GMP + Diphosphate (R00426, EC 3.6.1.9). Catalysed by nucleoside triphosphate diphosphatase: PS2015_1589.
  GTP => Guanosine 3'-diphosphate 5'-triphosphate. ATP + GTP <=> AMP + Guanosine 3'-diphosphate 5'-triphosphate (R00429, EC 2.7.6.5). Catalysed by GTP pyrophosphokinase: PS2015_1590; GTP diphosphokinase / guanosine-3',5'-bis(diphosphate) 3'-diphosphatase: PS2015_3026.
  Guanosine 3',5'-bis(diphosphate) <=> GDP. Guanosine 3',5'-bis(diphosphate) + H2O <=> GDP + Diphosphate (R00336, EC 3.1.7.2). Catalysed by GTP diphosphokinase / guanosine-3',5'-bis(diphosphate) 3'-diphosphatase: PS2015_3026.
  GTP => 3',5'-Cyclic GMP. GTP <=> 3',5'-Cyclic GMP + Diphosphate (R00434, EC 4.6.1.1). Catalysed by adenylate cyclase: PS2015_1417, PS2015_2712, PS2015_70.
  IDP <=> ITP. ATP + IDP <=> ADP + ITP (R00722, EC 2.7.4.6). Catalysed by nucleoside-diphosphate kinase: PS2015_1213.
  ITP => IMP. ITP + H2O <=> IMP + Diphosphate (R00720, EC 3.6.1.66). Catalysed by XTP/dITP diphosphohydrolase: PS2015_154; nucleoside triphosphate diphosphatase: PS2015_1589.
  ADP-ribose => D-Ribose 5-phosphate. ADP-ribose + H2O <=> AMP + D-Ribose 5-phosphate (R01054, EC 3.6.1.13, 3.6.1.-). Catalysed by ADP-ribose diphosphatase: PS2015_371.
  alpha-D-Ribose 1-phosphate <=> D-Ribose 5-phosphate (R01057, EC 5.4.2.2). Catalysed by phosphomannomutase / phosphoglucomutase: PS2015_2977.
  XTP => Xanthosine 5'-phosphate. XTP + H2O <=> Xanthosine 5'-phosphate + Diphosphate (R02720, EC 3.6.1.66). Catalysed by XTP/dITP diphosphohydrolase: PS2015_154.
  dIDP <=> dITP. ATP + dIDP <=> ADP + dITP (R03530, EC 2.7.4.6). Catalysed by nucleoside-diphosphate kinase: PS2015_1213.
  dITP => 2'-Deoxyinosine 5'-phosphate. dITP + H2O <=> 2'-Deoxyinosine 5'-phosphate + Diphosphate (R03531, EC 3.6.1.66). Catalysed by XTP/dITP diphosphohydrolase: PS2015_154.
  Sulfate => Adenylyl sulfate. ATP + Sulfate <=> Diphosphate + Adenylyl sulfate (R00529, EC 2.7.7.4). Catalysed by bifunctional enzyme CysN/CysC: PS2015_2322; sulfate adenylyltransferase subunit 2: PS2015_2321.
  Adenylyl sulfate => 3'-Phosphoadenylyl sulfate. ATP + Adenylyl sulfate <=> ADP + 3'-Phosphoadenylyl sulfate (R00509, EC 2.7.1.25). Catalysed by adenylylsulfate kinase: PS2015_1735; bifunctional enzyme CysN/CysC: PS2015_2322.

## Other genes on the map
  PS2015_2580: adenylate cyclase

## Modules complete in this genome
  De novo purine biosynthesis, PRPP + glutamine => IMP (M00048)
  Adenine ribonucleotide biosynthesis, IMP => ADP,ATP (M00049)
  Guanine ribonucleotide biosynthesis, IMP => GDP,GTP (M00050)
  Deoxyribonucleotide biosynthesis, ADP/GDP/CDP/UDP => dATP/dGTP/dCTP/dUTP (M00053)
  PRPP biosynthesis, ribose-5P => PRPP (M00005)
